Pathway: Biosynthesis of various antibiotics - Paracidovorax citrulli
KEGG pathway aav00998
Organism: Paracidovorax citrulli (Prokaryotes > Bacteria > Betaproteobacteria > Paracidovorax)
Derived from the reference map by orthology, which does not show that the pathway is active here.
Class: Metabolism > Biosynthesis of other secondary metabolites

[Reactions]
Anthraniloyl-CoA => 2-Methylquinolin-4-ol. Anthraniloyl-CoA + 2 Malonyl-CoA <=> 2-Methylquinolin-4-ol + 3 CO2 + 3 CoA (R12049, EC 2.3.1.-). Catalysed by acyl carrier protein: Aave_1186.
Phosphoenolpyruvate <=> 3-Phosphonopyruvate (R00661, EC 5.4.2.9). Catalysed by phosphoenolpyruvate phosphomutase: Aave_3887.
